# Lipid metabolism > glycerolipid biosynthesis > phosphatidylethanolamine > mitochondrial phosphatidylserine decarboxylation pathway > phosphatidylserine decarboxylase

Organism: Oryza sativa Kitaake
Source: MapMan bin assignment (PLAZA 5.0)

Genes assigned to this bin (1):
- OsKitaake03g002200

Identifier: 5.2.4.3.3
Parent bin: Lipid metabolism > glycerolipid biosynthesis > phosphatidylethanolamine > mitochondrial phosphatidylserine decarboxylation pathway
